MapMan bin: Coenzyme metabolism > iron-sulfur cluster assembly machinery > mitochondrial ISC system > assembly phase > scaffold protein (ISU)
Species: Ceratophyllum demersum
Database: MapMan bin assignment (PLAZA 5.0)
Identifier: 7.11.2.1.2
Parent bin: Coenzyme metabolism > iron-sulfur cluster assembly machinery > mitochondrial ISC system > assembly phase

Genes assigned to this bin (2):
- CDE06G0765
- CDE07G1259
